A KEGG organism pathway
Organism: Anolis sagrei ordinatus (Brown anole) (Eukaryotes > Animals > Reptiles > Squamata)
Genes are placed on KEGG's reference pathway by orthology. The organism may not use every step.

Interactions and regulation (reference wiring, genes placed by orthology)
  Key: -> activation, -| inhibition, => induced expression, =| repressed expression, --- binding, -+- dissociation, ..> indirect effect, -/- lost interaction, ... state change.
  TRH -> TRHR/132773169 [TRHR]/132783164 [TRHR]
  TRHR/132773169 [TRHR]/132783164 [TRHR] -> GNA11 group (GNA11, GNA15, GNB1, GNB2, GNB3, GNB5, GNG2, GNG3, GNG4, GNG5, GNG7, GNG8, GNG10, GNG12, GNG13, GNGT2, 132767334 [GNAQ], 132767337 [GNA14], 132779163 [GNB2], 132766474 [GNG7], 132778844 [GNG11])
  GNA11 group -> PLCB2 group (PLCB2, PLCB1, PLCB4, 132764411 [PLCB])
  132764993 [NPPA] -> NPR1; NPR3
  NPR1 -> 3',5'-Cyclic GMP
  3',5'-Cyclic GMP -> PRKG1/PRKG2/132780148 [PRKG2]
  NPR3 -> GNAI2 group (GNAI2, GNAI3, GNAI1, GNAO1, GNB1, GNB2, GNB3, GNB5, GNG2, GNG3, GNG4, GNG5, GNG7, GNG8, GNG10, GNG12, GNG13, GNGT2, 132779163 [GNB2], 132766474 [GNG7], 132778844 [GNG11])
  GNAI2 group -| ADCY1 group (ADCY1, ADCY2, ADCY3, ADCY4, ADCY5, ADCY6, ADCY7, ADCY8, ADCY9)
  ADCY1 group -> 3',5'-Cyclic AMP
  3',5'-Cyclic AMP -> PRKACB/132768719 [PKA]
  Urodilatin -> NPR3; NPR1
  SST -> SSTR1 group (SSTR1, SSTR2, SSTR3, SSTR5)
  SSTR1 group -> GNAI2 group
  132775515 [GNRH] -> 132762532 [GNRHR]/132762737 [GNRHR]
  132762532 [GNRHR]/132762737 [GNRHR] -> GNA11 group; GNB1 group (GNB1, GNB2, GNB3, GNB5, GNG2, GNG3, GNG4, GNG5, GNG7, GNG8, GNG10, GNG12, GNG13, GNGT2, 132765931 [GNAS], 132765935 [GNAS], 132779163 [GNB2], 132766474 [GNG7], 132778844 [GNG11])
  GNB1 group -> ADCY1 group
  CRH/UCN3 -> CRHR1/CRHR2
  CRHR1/CRHR2 -> GNA11 group; GNAI2 group; GNB1 group
  GHRHR -> GNB1 group
  132764725 [NPPC] -> NPR2/132767483 [NPR2]; NPR3
  NPR2/132767483 [NPR2] -> 3',5'-Cyclic GMP
  L-Noradrenaline/L-Adrenaline -> ADRA1A/ADRA1D; ADRA2A group (ADRA2A, ADRA2B, ADRA2C, 132769058 [ADRA2A], 132765028 [ADRA2C]); ADRB1/ADRB2/ADRB3
  ADRB1/ADRB2/ADRB3 -> GNB1 group; GNAI2 group
  ADRA2A group -> GNAI2 group
  ADRA1A/ADRA1D -> GNA11 group
  HCRT -> HCRTR2
  HCRTR2 -> GNA11 group; GNB1 group
  PRLH -> 132761834 [PRLHR] group (132761834 [PRLHR], 132769893 [PRLHR], 132770997 [PRLHR], 132782818 [PRLHR])
  132761834 [PRLHR] group -> GNA11 group; GNAI2 group
  AGT -> AGTR1; AGTR2/132775338 [AGTR2]
  AGTR2/132775338 [AGTR2] -> GNAI2 group
  GNAI2 group -> NOS1
  AGTR1 -> GNA11 group
  HAMP -| SLC40A1
  Dopamine -> DRD1 group (DRD1, DRD5, 132769906 [DRD5], 132782602 [DRD5], 132782652 [DRD5]); DRD2/DRD3/DRD4; the complex of DRD1 + DRD2
  DRD2/DRD3/DRD4 -> GNAI2 group
  DRD1 group -> GNB1 group
  DRD1 -> GNA11 group
  DRD1 --- DRD2
  PMCH -> 132768617 [MCHR1]/132780693 [MCHR1]
  132768617 [MCHR1]/132780693 [MCHR1] -> GNA11 group; GNAI2 group
  132775518 [OXT] -> OXTR
  OXTR -> GNA11 group
  132777280 [AVP] -> AVPR1A/AVPR1B; AVPR2/132776238 [AVPR2]
  AVPR2/132776238 [AVPR2] -> GNA11 group
  AVPR1A/AVPR1B -> GNB1 group
  IGF1/IGF2 -> IGF1R
  IGF1R -> IRS1 group (IRS1, IRS4, IRS2, 132777483 [IRS1])
  IRS1 group -> PIK3CD group (PIK3CD, PIK3CA, PIK3CB, PIK3R1, PIK3R3, PIK3R2, 132777499 [PIK3CA_B_D])
  INS -> INSR
  INSR -> IRS1 group
  GCG -> GCGR/132781788 [GCGR]
  GCGR/132781788 [GCGR] -> GNB1 group; GNA11 group
  PENK/PDYN/PNOC -> OPRD1 group (OPRD1, OPRK1, OPRM1, OPRL1)
  OPRD1 group -> GNA11 group; GNAI2 group
  TSHB/CGA -> TSHR
  TSHR -> GNB1 group; GNA11 group
  132779466 [GH] -> GHR
  GHR -> JAK2
  JAK2 -> 132778223 [STAT5B]
  beta-Endorphin -> OPRD1 group
  IAPP -> CALCR group (CALCR, RAMP1, RAMP2, RAMP3)
  CALCR group -> GNB1 group
  EPO -> EPOR
  EPOR -> JAK2
  GHRL -> GHSR/132763149 [GHSR]
  GHSR/132763149 [GHSR] -> GNB1 group; GNA11 group
  FSHB/CGA -> FSHR
  FSHR -> GNB1 group
  3',5'-Cyclic AMP -> RAPGEF3/RAPGEF4
  alpha-Melanotropin/beta-Melanotropin/gamma-Melanotropin -> MC2R group (MC2R, MC3R, MC4R, MC5R)
  MC2R group -> GNB1 group; GNAI2 group; GNA11 group
  Corticotropin -> MC2R group
  CCK -> CCKAR/CCKBR
  CCKAR/CCKBR -> GNA11 group; GNA12 group (GNA12, GNA13, GNB1, GNB2, GNB3, GNB5, GNG2, GNG3, GNG4, GNG5, GNG7, GNG8, GNG10, GNG12, GNG13, GNGT2, 132779163 [GNB2], 132766474 [GNG7], 132778844 [GNG11])
  GNA12 group -> RHOA/132767620 [RHOA]
  132779439 [GIP] -> GIPR
  GIPR -> GNB1 group
  CCKBR -> GNA11 group; GNA12 group
  GUCY2C -> 3',5'-Cyclic GMP
  PRL -> PRLR
  PRLR -> JAK2
  JAK2 -> STAT3/132778223 [STAT5B]
  Triiodothyronine -> THRA/THRB
  VIP -> VIPR2/132779027 [VIPR1]/132779806 [VIPR1]
  VIPR2/132779027 [VIPR1]/132779806 [VIPR1] -> GNB1 group; GNAI2 group; GNA11 group
  Glucagon-like peptide 1 -> GLP1R
  GLP1R -> GNB1 group; GNA11 group
  CALCB -> CALCR
  CALCR -> GNB1 group; GNAI2 group; GNA11 group
  Triiodothyronine -> ITGAV/ITGB3
  ITGAV/ITGB3 -> PLCB2 group; SRC
  Thyroxine -> ITGAV/ITGB3
  Calcitonin gene-related peptide 1/Calcitonin gene-related peptide 2 -> CALCR
  MLN -> MLNR
  AMH -> AMHR2
  AMHR2 -> SMAD1/SMAD5/SMAD9
  AMHR2 --- ACVR1/BMPR1A/BMPR1B
  SMAD1/SMAD5/SMAD9 -> SMAD4
  Estradiol-17beta -> ESR1/ESR2; GPER1
  GPER1 -> GNB1 group
  ESR1/ESR2 -> SRC
  SRC -> PIK3CD group
  PTHLH -> PTH1R/132778121 [PTH1R]
  PTH1R/132778121 [PTH1R] -> GNA11 group; GNB1 group
  ADIPOQ -> ADIPOR2/ADIPOR1/132767613 [ADIPOR]
  ADIPOR2/ADIPOR1/132767613 [ADIPOR] -> APPL1
  APPL1 -> STK11
  LEP -> LEPR
  LEPR -> JAK2

Genes
  PIK3CD (132764817): phosphatidylinositol 4,5-bisphosphate 3-kinase catalytic subunit delta isoform [K00922; EC 2.7.1.153]
  PIK3CA (132770492): phosphatidylinositol 4,5-bisphosphate 3-kinase catalytic subunit alpha isoform [K00922; EC 2.7.1.153]
  PIK3CB (132770694): phosphatidylinositol 4,5-bisphosphate 3-kinase catalytic subunit beta isoform isoform X1 [K00922; EC 2.7.1.153]
  132777499: phosphatidylinositol 4,5-bisphosphate 3-kinase catalytic subunit alpha isoform-like isoform X1 [K00922; EC 2.7.1.153]
  DIO1 (132773949): type I iodothyronine deiodinase [K01562; EC 1.21.99.4]
  PIK3R1 (132767034): phosphatidylinositol 3-kinase regulatory subunit alpha isoform X1 [K02649]
  PIK3R3 (132773868): phosphatidylinositol 3-kinase regulatory subunit gamma isoform X1 [K02649]
  PIK3R2 (132780959): phosphatidylinositol 3-kinase regulatory subunit beta [K02649]
  ADRA1A (132782450): alpha-1A adrenergic receptor [K04135]
  ADRA1D (132777093): alpha-1D adrenergic receptor [K04137]
  132769058: alpha-2Da adrenergic receptor-like [K04138]
  ADRA2A (132770952): alpha-2A adrenergic receptor [K04138]
  ADRA2B (132782643): alpha-2B adrenergic receptor [K04139]
  132765028: alpha-2C adrenergic receptor-like [K04140]
  ADRA2C (132776399): LOW QUALITY PROTEIN: alpha-2C adrenergic receptor [K04140]
  ADRB1 (132770966): beta-1 adrenergic receptor [K04141]
  ADRB2 (132768810): beta-2 adrenergic receptor [K04142]
  ADRB3 (132782466): beta-3 adrenergic receptor [K04143]
  DRD1 (132768830): D(1A) dopamine receptor [K04144]
  DRD2 (132782664): D(2) dopamine receptor isoform X1 [K04145]
  DRD3 (132772070): D(3) dopamine receptor [K04146]
  DRD4 (132771418): D(4) dopamine receptor isoform X1 [K04147]
  AGTR1 (132770615): type-1 angiotensin II receptor [K04166]
  AGTR2 (132763132): type-2 angiotensin II receptor [K04167]
  132775338: type-2 angiotensin II receptor-like [K04167]
  CCKAR (132775401): cholecystokinin receptor type A [K04194]
  CCKBR (132772344): gastrin/cholecystokinin type B receptor [K04195]
  MC2R (132772808): adrenocorticotropic hormone receptor [K04200]
  MC3R (132773114): melanocortin receptor 3 [K04201]
  MC4R (132774518): melanocortin receptor 4 [K04202]
  MC5R (132774694): melanocortin receptor 5 [K04203]
  OPRD1 (132780589): delta-type opioid receptor [K04213]
  OPRK1 (132774825): kappa-type opioid receptor [K04214]
  OPRM1 (132761071): mu-type opioid receptor [K04215]
  OPRL1 (132773033): nociceptin receptor [K04216]
  SSTR1 (132761824): somatostatin receptor type 1 [K04217]
  SSTR2 (132768404): somatostatin receptor type 2 [K04218]
  SSTR3 (132775912): somatostatin receptor type 3 [K04219]
  SSTR5 (132780682): somatostatin receptor type 5 [K04221]
  AVPR1A (132776200): vasopressin V1a receptor [K04226]
  AVPR1B (132772640): vasopressin V1b receptor [K04227]
  AVPR2 (132766533): vasopressin V2 receptor [K04228]
  132776238: mesotocin receptor-like [K04228]
  OXTR (132769374): oxytocin receptor [K04229]
  HCRTR2 (132762028): orexin receptor type 2 [K04239]
  GPER1 (132782133): G-protein coupled estrogen receptor 1 [K04246]
  FSHR (132778069): follicle-stimulating hormone receptor [K04247]
  TSHR (132763611): thyrotropin receptor [K04249]
  132762532: gonadotropin-releasing hormone II receptor-like [K04280]
  132762737: gonadotropin-releasing hormone II receptor-like [K04280]
  132773169: thyrotropin-releasing hormone receptor-like [K04282]
  TRHR (132775059): thyrotropin-releasing hormone receptor [K04282]
  132783164: thyrotropin-releasing hormone receptor-like [K04282]
  132763149: growth hormone secretagogue receptor type 1-like [K04284]
  GHSR (132770504): growth hormone secretagogue receptor type 1 [K04284]
  132761834: prolactin-releasing peptide receptor-like [K04314]
  132769893: prolactin-releasing peptide receptor-like [K04314]
  132770997: prolactin-releasing peptide receptor-like [K04314]
  132782818: prolactin-releasing peptide receptor-like [K04314]
  132768617: melanin-concentrating hormone receptor 1-like [K04320]
  132780693: melanin-concentrating hormone receptor 1-like [K04320]
  132768719: cAMP-dependent protein kinase catalytic subunit alpha-like [K04345; EC 2.7.11.11]
  PRKACB (132774078): cAMP-dependent protein kinase catalytic subunit beta isoform X1 [K04345; EC 2.7.11.11]
  GNA12 (132782165): guanine nucleotide-binding protein subunit alpha-12 [K04346]
  GNG12 (132774031): guanine nucleotide-binding protein G(I)/G(S)/G(O) subunit gamma-12 [K04347]
  RAPGEF4 (132776970): Rap guanine nucleotide exchange factor 4 [K04351]
  JAK2 (132767395): tyrosine-protein kinase JAK2 [K04447; EC 2.7.10.2]
  SMAD4 (132766876): mothers against decapentaplegic homolog 4 [K04501]
  132767620: Ras homolog gene family, member A [K04513]
  RHOA (132769106): transforming protein RhoA [K04513]
  INS (132761878): insulin [K04526]
  INSR (132780958): insulin receptor [K04527; EC 2.7.10.1]
  GNAO1 (132783036): guanine nucleotide-binding protein G(o) subunit alpha [K04534]
  GNB1 (132764868): guanine nucleotide-binding protein G(I)/G(S)/G(T) subunit beta-1 [K04536]
  GNB2 (132779162): guanine nucleotide-binding protein G(I)/G(S)/G(T) subunit beta-2 [K04537]
  132779163: guanine nucleotide-binding protein G(I)/G(S)/G(T) subunit beta-2 [K04537]
  GNB5 (132762505): guanine nucleotide-binding protein subunit beta-5 [K04539]
  GNG3 (132764322): guanine nucleotide-binding protein G(I)/G(S)/G(O) subunit gamma-3 [K04540]
  GNG4 (132761201): guanine nucleotide-binding protein G(I)/G(S)/G(O) subunit gamma-4 [K04541]
  GNG5 (132774082): guanine nucleotide-binding protein G(I)/G(S)/G(O) subunit gamma-5 [K04542]
  132766474: guanine nucleotide-binding protein G(I)/G(S)/G(O) subunit gamma-7 [K04543]
  GNG7 (132780876): guanine nucleotide-binding protein G(I)/G(S)/G(O) subunit gamma-7 [K04543]
  GNG8 (132780625): guanine nucleotide-binding protein G(I)/G(S)/G(O) subunit gamma-8 [K04544]
  GNG10 (132767466): guanine nucleotide-binding protein G(I)/G(S)/G(O) subunit gamma-10 [K04545]
  132778844: guanine nucleotide-binding protein G(I)/G(S)/G(O) subunit gamma-11 [K04546]
  GNG13 (132781950): guanine nucleotide-binding protein G(I)/G(S)/G(O) subunit gamma-13 [K04547]
  GNGT2 (132778163): guanine nucleotide-binding protein G(I)/G(S)/G(O) subunit gamma-T2 [K04549]
  CALCR (132778846): calcitonin receptor [K04576]
  CRHR1 (132778228): corticotropin-releasing factor receptor 1 isoform X1 [K04578]
  CRHR2 (132779015): corticotropin-releasing factor receptor 2 isoform X1 [K04579]
  GIPR (132780554): gastric inhibitory polypeptide receptor [K04580]
  GLP1R (132761318): glucagon-like peptide 1 receptor [K04581]
  GCGR (132768713): glucagon receptor [K04583]
  132781788: glucagon receptor-like [K04583]
  GHRHR (132779017): growth hormone-releasing hormone receptor [K04584]
  132778121: parathyroid hormone\/parathyroid hormone-related peptide receptor-like [K04585]
  PTH1R (132779043): parathyroid hormone/parathyroid hormone-related peptide receptor [K04585]
  132779027: vasoactive intestinal polypeptide receptor-like [K04589]
  132779806: vasoactive intestinal polypeptide receptor 1-like [K04589]
  VIPR2 (132778969): vasoactive intestinal polypeptide receptor 2 [K04590]
  GNAI2 (132769117): guanine nucleotide-binding protein G(i) subunit alpha [K04630]
  GNAI3 (132773775): guanine nucleotide-binding protein G(i) subunit alpha [K04630]
  GNAI1 (132776538): guanine nucleotide-binding protein G(i) subunit alpha [K04630]
  132765931: guanine nucleotide-binding protein G(s) subunit alpha-like [K04632]
  132765935: guanine nucleotide-binding protein G(s) subunit alpha-like [K04632]
  132767334: guanine nucleotide-binding protein G(q) subunit alpha [K04634]
  GNA11 (132781065): guanine nucleotide-binding protein subunit alpha-11 [K04635]
  132767337: guanine nucleotide-binding protein subunit alpha-14 [K04636]
  GNA15 (132781064): guanine nucleotide-binding protein subunit alpha-15 [K04637]
  GNA13 (132767758): guanine nucleotide-binding protein subunit alpha-13 [K04639]
  AMH (132781138): muellerian-inhibiting factor [K04665]
  AMHR2 (132767661): anti-Muellerian hormone type-2 receptor [K04672; EC 2.7.11.30]
  BMPR1A (132771234): bone morphogenetic protein receptor type-1A [K04673; EC 2.7.11.30]
  ACVR1 (132776067): activin receptor type-1 [K04675; EC 2.7.11.30]
  SMAD1 (132776822): mothers against decapentaplegic homolog 1 [K04676]
  STAT3 (132778220): signal transducer and activator of transcription 3 isoform X1 [K04692]
  LEPR (132774020): leptin receptor [K05062]
  EPOR (132768014): erythropoietin receptor [K05079]
  GHR (132766957): growth hormone receptor [K05080]
  PRLR (132766922): prolactin receptor [K05081]
  IGF1R (132762556): insulin-like growth factor 1 receptor [K05087; EC 2.7.10.1]
  CCK (132779753): cholecystokinin [K05226]
  POMC (132761646): pro-opiomelanocortin [K05228]
  PMCH (132775848): pro-MCH [K05229]
  SST (132769825): somatostatin [K05237]
  132777280: arginine vasopressin [K05242]
  132775518: oxytocin-neurophysin 1 [K05243]
  HCRT (132779443): hypocretin neuropeptide precursor [K05246]
  FSHB (132761863): follitropin subunit beta [K05250]
  TSHB (132773335): thyrotropin subunit beta [K05251]
  132775515: gonadotropin-releasing hormone [K05252]
  TRH (132769353): thyrotropin releasing hormone [K05253]
  GHRL (132765618): appetite-regulating hormone [K05254]
  CRH (132772827): corticoliberin [K05256]
  UCN3 (132775657): urocortin-3 [K05257]
  132779439: gastric inhibitory polypeptide [K05258]
  GCG (132776350): pro-glucagon [K05259]
  VIP (132761068): VIP peptides [K05264]
  MLN (132773386): promotilin [K05265]
  MLNR (132771254): motilin receptor [K05266]
  PRLH (132778593): prolactin-releasing peptide [K05269]
  LEP (132777309): leptin [K05424]
  EPO (132777497): erythropoietin [K05437]
  132779466: growth hormone [K05438]
  PRL (132774634): prolactin [K05439]
  IGF1 (132775850): insulin-like growth factor I isoform X1 [K05459]
  THRA (132778266): thyroid hormone receptor alpha [K05547]
  SRC (132773197): proto-oncogene tyrosine-protein kinase Src isoform X1 [K05704; EC 2.7.10.2]
  132769906: D(1) dopamine receptor-like [K05840]
  DRD5 (132776378): D(1B) dopamine receptor [K05840]
  132782602: D(1) dopamine receptor-like [K05840]
  132782652: D(1) dopamine receptor-like [K05840]
  132764411: 1-phosphatidylinositol 4,5-bisphosphate phosphodiesterase beta-3-like [K05858; EC 3.1.4.11]
  PLCB2 (132765970): 1-phosphatidylinositol 4,5-bisphosphate phosphodiesterase beta-2 [K05858; EC 3.1.4.11]
  PLCB1 (132781449): 1-phosphatidylinositol 4,5-bisphosphate phosphodiesterase beta-1 isoform X1 [K05858; EC 3.1.4.11]
  PLCB4 (132781466): 1-phosphatidylinositol 4,5-bisphosphate phosphodiesterase beta-4 [K05858; EC 3.1.4.11]
  ITGAV (132768155): integrin alpha-V [K06487]
  ITGB3 (132778319): integrin beta-3 [K06493]
  THPO (132770457): thrombopoietin [K06854]
  IRS4 (132762950): insulin receptor substrate 4 [K07187]
  IRS2 (132781035): insulin receptor substrate 2 isoform X1 [K07187]
  ADIPOQ (132769866): adiponectin [K07296]
  132767613: adiponectin receptor [K07297]
  ADIPOR2 (132775776): adiponectin receptor [K07297]
  ADIPOR1 (132779074): adiponectin receptor [K07297]
  STK11 (132780931): serine/threonine-protein kinase STK11 [K07298; EC 2.7.11.1]
  PRKG1 (132771132): cGMP-dependent protein kinase 1 isoform X1 [K07376; EC 2.7.11.12]
  GNB3 (132767539): guanine nucleotide-binding protein G(I)/G(S)/G(T) subunit beta-3 [K07825]
  GNG2 (132760936): guanine nucleotide-binding protein G(I)/G(S)/G(O) subunit gamma-2 [K07826]
  RAPGEF3 (132768165): Rap guanine nucleotide exchange factor 3 [K08014]
  IAPP (132777342): islet amyloid polypeptide isoform X1 [K08039]
  ADCY1 (132778512): adenylate cyclase type 1 isoform X1 [K08041; EC 4.6.1.1]
  ADCY2 (132774200): adenylate cyclase type 2 [K08042; EC 4.6.1.1]
  ADCY3 (132761631): adenylate cyclase type 3 [K08043; EC 4.6.1.1]
  ADCY4 (132777697): adenylate cyclase type 4 isoform X1 [K08044; EC 4.6.1.1]
  ADCY5 (132774580): adenylate cyclase type 5 [K08045; EC 4.6.1.1]
  ADCY6 (132768345): adenylate cyclase type 6 [K08046; EC 4.6.1.1]
  ADCY7 (132783079): adenylate cyclase type 7 [K08047; EC 4.6.1.1]
  ADCY8 (132775114): adenylate cyclase type 8 isoform X1 [K08048; EC 4.6.1.1]
  ADCY9 (132782057): adenylate cyclase type 9 [K08049; EC 4.6.1.1]
  SLC16A10 (132760870): monocarboxylate transporter 10 [K08187]
  SLC16A2 (132763227): monocarboxylate transporter 8 [K08231]
  THRB (132778691): thyroid hormone receptor beta isoform X1 [K08362]
  RAMP1 (132778479): receptor activity-modifying protein 1 [K08447]
  RAMP2 (132778388): receptor activity-modifying protein 2 [K08448]
  RAMP3 (132778513): receptor activity-modifying protein 3 [K08449]
  132779432: lutropin subunit beta [K08521]
  CGA (132762038): glycoprotein hormones alpha chain [K08522]
  ESR1 (132761064): estrogen receptor isoform X1 [K08550]
  ESR2 (132761436): estrogen receptor beta [K08551]
  APPL1 (132769285): DCC-interacting protein 13 alpha [K08733]
  132775734: solute carrier organic anion transporter family member 1C1-like [K08747]
  SLCO1C1 (132775735): solute carrier organic anion transporter family member 1C1 [K08747]
  AGT (132761162): angiotensinogen [K09821]
  132778223: signal transducer and activator of transcription 5B [K11224]
  GUCY2C (132775795): guanylyl cyclase C [K12320; EC 4.6.1.2]
  NPR1 (132764130): atrial natriuretic peptide receptor 1 [K12323; EC 4.6.1.2]
  NPR2 (132766793): atrial natriuretic peptide receptor 2 [K12324; EC 4.6.1.2]
  132767483: atrial natriuretic peptide receptor 2-like [K12324; EC 4.6.1.2]
  NPR3 (132766909): atrial natriuretic peptide clearance receptor [K12325]
  CALCB (132770514): calcitonin gene-related peptide 2 isoform X1 [K12332]
  132764993: natriuretic peptides A-like [K12334]
  132764725: natriuretic peptide C [K12336]
  NOS1 (132781320): nitric oxide synthase 1 [K13240; EC 1.14.13.39]
  BMPR1B (132776996): bone morphogenetic protein receptor type-1B [K13578; EC 2.7.11.30]
  IGF2 (132770994): insulin-like growth factor II isoform X1 [K13769]
  SLC40A1 (132777883): solute carrier family 40 member 1 [K14685]
  HEPH (132762831): hephaestin [K14735; EC 1.16.3.1]
  HEPHL1 (132770279): ferroxidase HEPHL1 [K14735; EC 1.16.3.1]
  PDYN (132772564): proenkephalin-B [K15840]
  IRS1 (132770665): insulin receptor substrate 1 [K16172]
  132777483: insulin receptor substrate 1 [K16172]
  SMAD5 (132768905): mothers against decapentaplegic homolog 5 isoform X1 [K16790]
  SMAD9 (132772082): mothers against decapentaplegic homolog 9 isoform X1 [K16791]
  DIO2 (132763633): type II iodothyronine deiodinase isoform X1 [K17904; EC 1.21.99.4]
  PENK (132774859): proenkephalin-A [K18832]
  PRKG2 (132777049): cGMP-dependent protein kinase 2 [K19477; EC 2.7.11.12]
  132780148: putative serine/threonine-protein kinase PRKY [K19477; EC 2.7.11.12]
  PTHLH (132776450): parathyroid hormone-related hormone [K22608]
  HAMP (132780254): hepcidin [K23106]
  PNOC (132762152): prepronociceptin [K25696]

This pathway is Hormone signaling - Anolis sagrei ordinatus (Brown anole).
KEGG pathway asao04081
Class: Environmental Information Processing > Signaling molecules and interaction
